Organism: Acidocella aminolytica 101 = DSM 11237. Proteins placed by automatic annotation (unreviewed entries).

Sub-pathway: N-formimidoyl-L-glutamate from L-histidine
Step 1 of 3: histidine ammonia-lyase (EC 4.3.1.3). Genes: hutH (Aam_092_035, A0A0D6PKX7)
  L-histidine = trans-urocanate + NH4(+) [RHEA:21232]
Step 2 of 3: urocanate hydratase (EC 4.2.1.49). Genes: hutU (Aam_092_033, A0A0D6PIC5)
  4-imidazolone-5-propanoate = trans-urocanate + H2O [RHEA:13101]
Step 3 of 3: imidazolonepropionase (EC 3.5.2.7). Genes: hutI (Aam_092_036, A0A0D6PI15)
  4-imidazolone-5-propanoate + H2O = N-formimidoyl-L-glutamate [RHEA:23660]

Pathway: L-histidine degradation into L-glutamate (amino-acid degradation) in Acidocella aminolytica 101 = DSM 11237.
